One subsystem of EMBL GEMs Actinomadura madurae DSM 43067, a genome-scale metabolic model of Actinomadura madurae DSM 43067: 4 reactions and 5 genes.
The model file names no subsystems; reactions are grouped by the subsystem or pathway that their identifiers have in BiGG, VMH, KEGG or MetaCyc, so a group may be only a fragment of its pathway.

- D-Fructose 1-phosphate <=> Dihydroxyacetone phosphate + D-Glyceraldehyde in the cytosol. D Fructose 1 phosphate D glyceraldehyde 3 phosphate lyase (EC 4.1.2.13), encoded by WP_075022064.1.
- GTP + H+ + D-Mannose 1-phosphate => GDP-D-mannose + Diphosphate in the cytosol. Mannose 1 phosphate guanylyltransferase (EC 2.7.7.13), encoded by K8Z49_RS04665 [WP_021599816_1] or manB [WP_075020707_1].
- H+ [extracellular space] + L-Rhamnose [extracellular space] => H+ [cytosol] + L-Rhamnose [cytosol]. L-rhamnose transport via proton symport, no gene assigned.
- NAD+ + D-Sorbitol => D-Fructose + H+ + NADH in the cytosol. D sorbitol dehydrogenase  D fructose producing (EC 1.1.1.15), encoded by WP_021599328.1 or WP_075021577.1.

Subsystem: Fructose and mannose metabolism